# Pde1c
Organism: Mus musculus (translated from human by orthology)
Evidence: text mining, prediction, high-throughput screens or automatic expansion of pathway diagrams; not curated as such by hand
Identifier: Q64338
Protein name: Dual specificity calcium/calmodulin-dependent 3',5'-cyclic nucleotide phosphodiesterase 1C

Text-mined or predicted regulation:
- Transcription factors without a cited paper, each regulates transcription of Pde1c: Ahr, Arnt, Ascl1, Batf, Bmal1, Clock, Hif1a, Jun, Mafk, Nanog, Ncoa3, Nme2, Nr4a1, Pax8, Pou5f1, Rbpj, Runx2, Runx3, Sox11, Sox2, Spi1, Spib, Terf1, Terf2, Znf750 [ReMap, DoRothEA confidence D]; Bcl11a [HOCOMOCO, ReMap, DoRothEA confidence C]; Ctcf [ENCODE-distal, PAZAR, ReMap, DoRothEA confidence B]; Egr1, Foxa1, Gata2, Gata3, Hnf4a, Prdm14, Stat1, Tal1 [PAZAR, DoRothEA confidence D]; Fos, Runx1 [PAZAR, ReMap, DoRothEA confidence B]; Foxa2 [JASPAR, ReMap, DoRothEA confidence C]; Hdac2, Rad21 [ENCODE-distal]